# Hemgn
Organism: Rattus norvegicus (translated from human by orthology)
Modification: phosphorylation
Evidence: text mining, prediction, high-throughput screens or automatic expansion of pathway diagrams; not curated as such by hand; the effect may be indirect
Protein name: Hemogen

Proteins and sites reported downstream:
- Cdkn1a: Ser146 [REACH; PMID 26910843]
- Yap1: Ser112 [REACH, RLIMS-P; PMID 25601544]; Ser127 [REACH, RLIMS-P; PMID 25601544]